Pathway: Ribosome - Cotesia glomerata
KEGG pathway cglo03010
Organism: Cotesia glomerata (Eukaryotes > Animals > Insects > Hymenoptera)
Projected from a reference pathway through KEGG orthologs, so not all of it need apply to this organism.
Only part of this genome's gene assignments is listed here.
Class: Genetic Information Processing > Translation

[Genes]
* 123264485: small subunit 18S ribosomal RNA [K01979]
* 123264486: large subunit 28S/25S ribosomal RNA [K01982]
* mRpL1 (123265060): large subunit ribosomal protein L1 [K02863]
* mRpL10 (123267801): large subunit ribosomal protein L10 [K02864]
* RpL10Ab (123261499): large subunit ribosomal protein L10Ae [K02865]
* RpL10 (123265297): large subunit ribosomal protein L10e [K02866]
* mRpL11 (123262880): large subunit ribosomal protein L11 [K02867]
* RpL11 (123273032): large subunit ribosomal protein L11e [K02868]
* RpL12 (123273850): large subunit ribosomal protein L12e [K02870]
* mRpL13 (123267009): large subunit ribosomal protein L13 [K02871]
* RpL13A (123258623): large subunit ribosomal protein L13Ae [K02872]
* mRpL14 (123263313): large subunit ribosomal protein L14 [K02874]
* RpL14 (123260346): large subunit ribosomal protein L14e [K02875]
* mRpL15 (123272712): large subunit ribosomal protein L15 [K02876]
* RpL15 (123270783): large subunit ribosomal protein L15e [K02877]
* mRpL16 (123270298): large subunit ribosomal protein L16 [K02878]
* mRpL17 (123259858): large subunit ribosomal protein L17 [K02879]
* RpL17 (123259270): large subunit ribosomal protein L17e [K02880]
* mRpL18 (123273846): large subunit ribosomal protein L18 [K02881]
* RpL18A (123269038): large subunit ribosomal protein L18Ae [K02882]
* RpL18 (123266341): large subunit ribosomal protein L18e [K02883]
* RpL19 (123262307): large subunit ribosomal protein L19e [K02885]
* mRpL2 (123271873): large subunit ribosomal protein L2 [K02886]
* mRpL20 (123260331): large subunit ribosomal protein L20 [K02887]
* mRpL21 (123271902): large subunit ribosomal protein L21 [K02888]
* RpL21 (123271341): large subunit ribosomal protein L21e [K02889]
* 123271922: large subunit ribosomal protein L22e [K02891]
* mRpL23 (123271592): large subunit ribosomal protein L23 [K02892]
* RpL23 (123269500): large subunit ribosomal protein L23e [K02894]
* mRpL24 (123268397): large subunit ribosomal protein L24 [K02895]
* RpL24 (123268930): 60S ribosomal protein L24 [K02896]
* RpL26 (123263624): large subunit ribosomal protein L26e [K02898]
* mRpL27 (123275320): large subunit ribosomal protein L27 [K02899]
* RpL27A (123262846): large subunit ribosomal protein L27Ae [K02900]
* RpL27 (123266243): large subunit ribosomal protein L27e [K02901]
* mRpL28 (123270272): large subunit ribosomal protein L28 [K02902]
* RpL28 (123260986): large subunit ribosomal protein L28e [K02903]
* RpL29 (123273317): large subunit ribosomal protein L29e [K02905]
* mRpL3 (123272752): large subunit ribosomal protein L3 [K02906]
* mRpL30 (123272611): large subunit ribosomal protein L30 [K02907]
* RpL31 (123271927): large subunit ribosomal protein L31e [K02910]
* mRpL32 (123264858): large subunit ribosomal protein L32 [K02911]
* RpL32 (123266485): large subunit ribosomal protein L32e [K02912]
* mRpL33 (123264753): large subunit ribosomal protein L33 [K02913]
* mRpL34 (123258633): large subunit ribosomal protein L34 [K02914]
* 123269486: large subunit ribosomal protein L34e [K02915]
* mRpL35 (123262840): large subunit ribosomal protein L35 [K02916]
* RpL35A (123265617): large subunit ribosomal protein L35Ae [K02917]
* RpL35 (123259113): large subunit ribosomal protein L35e [K02918]
* RpL36 (123258774): large subunit ribosomal protein L36e [K02920]
* RpL37A (123270577): large subunit ribosomal protein L37Ae [K02921]
* RpL37a (123262275): large subunit ribosomal protein L37e [K02922]
* RpL38 (123274548): large subunit ribosomal protein L38e [K02923]
* RpL39 (123263007): large subunit ribosomal protein L39e [K02924]
* RpL3 (123258552): large subunit ribosomal protein L3e [K02925]
* mRpL4 (123273538): large subunit ribosomal protein L4 [K02926]
* RpL40 (123271023): ubiquitin-large subunit ribosomal protein L40e [K02927]
* RpL36A (123259547): large subunit ribosomal protein L44e [K02929]
* RpL4 (123263145): large subunit ribosomal protein L4e [K02930]
* RpL5 (123272452): large subunit ribosomal protein L5e [K02932]
* RpL6 (123271508): large subunit ribosomal protein L6e [K02934]
* mRpL12 (123264894): large subunit ribosomal protein L7/L12 [K02935]
* RpL7A (123267579): large subunit ribosomal protein L7Ae [K02936]
* RpL7 (123267457): large subunit ribosomal protein L7e [K02937]
* mRpL9 (123274359): large subunit ribosomal protein L9 [K02939]
* RpL9 (123267826): large subunit ribosomal protein L9e [K02940]
* RpLP0 (123261089): large subunit ribosomal protein LP0 [K02941]
* RpLP1 (123270319): large subunit ribosomal protein LP1 [K02942]
* RpLP2 (123271437): large subunit ribosomal protein LP2 [K02943]
* mRpS10 (123275167): small subunit ribosomal protein S10 [K02946]
* RpS10b (123274893): small subunit ribosomal protein S10e [K02947]
* mRpS11 (123268937): small subunit ribosomal protein S11 [K02948]
* RpS11 (123266894): small subunit ribosomal protein S11e [K02949]
* tko (123262733): small subunit ribosomal protein S12 [K02950]
* RpS12 (123260067): small subunit ribosomal protein S12e [K02951]
* 123266345: 40S ribosomal protein S13 [K02953]
* mRpS14 (123273167): small subunit ribosomal protein S14 [K02954]
* Rps14 (123265769): small subunit ribosomal protein S14e [K02955]
* bonsai (123258425): small subunit ribosomal protein S15 [K02956]
* 123265880: small subunit ribosomal protein S15Ae [K02957]
* RpS15 (123264591): small subunit ribosomal protein S15e [K02958]
* mRpS16 (123264592): small subunit ribosomal protein S16 [K02959]
* mRpS17 (123269973): small subunit ribosomal protein S17 [K02961]
* RpS17 (123258568): small subunit ribosomal protein S17e [K02962]
* RpS18 (123272798): small subunit ribosomal protein S18e [K02964]
* mRpS2 (123260419): small subunit ribosomal protein S2 [K02967]
* RpS20 (123258795): small subunit ribosomal protein S20e [K02969]
* mRpS21 (123264751): small subunit ribosomal protein S21 [K02970]
* RpS21 (123266215): small subunit ribosomal protein S21e [K02971]
* RpS23 (123272724): small subunit ribosomal protein S23e [K02973]
* RpS24 (123274860): small subunit ribosomal protein S24e [K02974]
* RpS26 (123273480): small subunit ribosomal protein S26e [K02976]
* RpS27A (123259453): ubiquitin-small subunit ribosomal protein S27Ae [K02977]
* RpS29 (123262959): small subunit ribosomal protein S29e [K02980]
* RpS2 (123271774): small subunit ribosomal protein S2e [K02981]
* RpS30 (123260339): small subunit ribosomal protein S30e [K02983]
* RpS3A (123261114): small subunit ribosomal protein S3Ae [K02984]
* RpS3 (123260910): small subunit ribosomal protein S3e [K02985]
* mRpS5 (123273735): small subunit ribosomal protein S5 [K02988]
* RpS5a (123259382): small subunit ribosomal protein S5e [K02989]
* mRpS6 (123268615): small subunit ribosomal protein S6 [K02990]
* RpS6 (123259920): small subunit ribosomal protein S6e [K02991]
* mRpS7 (123258770): small subunit ribosomal protein S7 [K02992]
* RpS7 (123266620): small subunit ribosomal protein S7e [K02993]
* RpS8 (123266577): small subunit ribosomal protein S8e [K02995]
* mRpS9 (123269993): small subunit ribosomal protein S9 [K02996]
* RpS9 (123268789): small subunit ribosomal protein S9e [K02997]
* sta (123268313): small subunit ribosomal protein SAe [K02998]
* Rack1 (123273244): guanine nucleotide-binding protein subunit beta-2-like 1 protein [K14753]
* 123265271: peptidyl-tRNA hydrolase ICT1 (large subunit ribosomal protein L58) [K15033; EC 3.1.1.29]
* mRpS18B (123272437): small subunit ribosomal protein S18b, mitochondrial [K16174]
* 123269458: aurora kinase A-interacting protein (small subunit ribosomal protein S38) [K16830]
* mRpS22 (123260902): small subunit ribosomal protein S22 [K17401]
* 123265390: small subunit ribosomal protein S23 [K17402]
* mRpS24 (123265185): small subunit ribosomal protein S24 [K17403]
* mRpS25 (123259148): small subunit ribosomal protein S25 [K17404]
* mRpS26 (123263605): small subunit ribosomal protein S26 [K17405]
* 123262859: small subunit ribosomal protein S27 [K17406]
* mRpS28 (123267547): small subunit ribosomal protein S28 [K17407]
* mRpS29 (123258723): small subunit ribosomal protein S29 [K17408]
* mRpS30 (123260151): small subunit ribosomal protein S30 [K17409]
* mRpS31 (123272007): small subunit ribosomal protein S31 [K17410]
* mRpS33 (123268249): small subunit ribosomal protein S33 [K17411]
* mRpS34 (123268855): small subunit ribosomal protein S34 [K17412]
* mRpS35 (123267432): small subunit ribosomal protein S35 [K17413]
* 123259756: small subunit ribosomal protein S36 [K17414]
* mRpL37 (123258508): large subunit ribosomal protein L37 [K17418]
* mRpL38 (123266673): large subunit ribosomal protein L38 [K17419]
* mRpL39 (123264919): large subunit ribosomal protein L39 [K17420]
* mRpL41 (123261139): large subunit ribosomal protein L41 [K17422]
* mRpL43 (123262935): large subunit ribosomal protein L43 [K17424]
* mRpL44 (123271389): large subunit ribosomal protein L44 [K17425; EC 3.1.26.-]
* mRpL46 (123273125): large subunit ribosomal protein L46 [K17427]
* mRpL47 (123261536): large subunit ribosomal protein L47 [K17428]
* mRpL48 (123259687): large subunit ribosomal protein L48 [K17429]
* mRpL49 (123274643): large subunit ribosomal protein L49 [K17430]
* mRpL50 (123266188): large subunit ribosomal protein L50 [K17431]
* mRpL51 (123263617): large subunit ribosomal protein L51 [K17432]
* mRpL52 (123266346): large subunit ribosomal protein L52 [K17433]
* mRpL54 (123266542): large subunit ribosomal protein L54 [K17435]
* mRpL55 (123261572): large subunit ribosomal protein L55 [K17436]
* 123264795: pentatricopeptide repeat domain-containing protein 3 (small subunit ribosomal protein S39) [K17659]
